One subsystem of EMBL GEMs Streptomyces olivochromogenes DSM 40451, a genome-scale metabolic model of Streptomyces olivochromogenes DSM 40451: 3 reactions and 1 gene.
The model file names no subsystems; reactions are grouped by the subsystem or pathway that their identifiers have in BiGG, VMH, KEGG or MetaCyc, so a group may be only a fragment of its pathway.

- H2O + Mannotetraose -> D-Mannose + Mannotriose (beta-1,4) in the cytosol. Mannase, encoded by WP_067380034.1.
- H2O + Mannotriose (beta-1,4) -> D-Mannose + Mannobiose (beta-1,4) in the cytosol. Mannase, encoded by WP_067380034.1.
- H2O + Mannobiose (beta-1,4) -> 2 D-Mannose in the cytosol. Mannase, encoded by WP_067380034.1.

Subsystem: Mannan Metabolism